Polypeptide chain elongation in Sebaldella termitidis ATCC 33386

Class: Protein biosynthesis. Proteins placed by automatic annotation (unreviewed entries).

Other members. Genes: efp (Sterm_2275, D1AKL3)
